Organism: Oryza sativa ssp. japonica
Source: MapMan bin assignment (PLAZA 5.0)

Genes assigned to this bin (6):
- LOC4345378 (AT-rich interactive domain-containing protein 4)
- LOC4345728 (AT-rich interactive domain-containing protein 4)
- LOC4345729 (AT-rich interactive domain-containing protein 4)
- LOC4345731 (AT-rich interactive domain-containing protein 4)
- LOC4347140 (AT-rich interactive domain-containing protein 4)
- OsARID5

MapMan bin: Chromatin organisation > nucleosome remodeling > ISWI chromatin remodeling complexes > ISWI-CRA complex > component ARID5
Identifier: 12.4.2.3.2
Parent bin: Chromatin organisation > nucleosome remodeling > ISWI chromatin remodeling complexes > ISWI-CRA complex
